One subsystem of EMBL GEMs Porphyromonas macacae DSM 20710 JCM 13914, a genome-scale metabolic model of Porphyromonas macacae DSM 20710 JCM 13914: 13 reactions and 2 genes.
The model file names no subsystems; reactions are grouped by the subsystem or pathway that their identifiers have in BiGG, VMH, KEGG or MetaCyc, so a group may be only a fragment of its pathway.

1. 1,4-alpha-D-glucan transport via diffusion (extracellular to periplasm) irreversible, EC 2.4.1.161
   1,4-alpha-D-glucan [extracellular space] → 1,4-alpha-D-glucan [periplasm]

2. 2-oxobutanoate transport via diffusion (extracellular to periplasm)
   2-Oxobutanoate [extracellular space] ⇌ 2-Oxobutanoate [periplasm]
   Genes: WP_018360801.1

3. 3-methylbutanoic acid transport via diffusion (extracellular to periplasm)
   3-Methylbutanoic acid [extracellular space] ⇌ 3-Methylbutanoic acid [periplasm]
   Genes: WP_018360801.1

4. Cromate transport via diffusion (extracellular to periplasm)
   Chromate [extracellular space] ⇌ Chromate [periplasm]
   Genes: WP_018360801.1

5. Deoxyadenosine transport via diffusion (extracellular to periplasm)
   Deoxyadenosine [extracellular space] ⇌ Deoxyadenosine [periplasm]

6. Deoxycytidine transport via diffusion (extracellular to periplasm)
   Deoxycytidine [extracellular space] ⇌ Deoxycytidine [periplasm]

7. Deoxyuridine transport via diffusion (extracellular to periplasm)
   Deoxyuridine [extracellular space] ⇌ Deoxyuridine [periplasm]

8. Guanine transport via diffusion (extracellular to periplasm)
   Guanine [extracellular space] ⇌ Guanine [periplasm]
   Genes: WP_018360801.1

9. 4-hydroxyphenylacetate transport via diffusion (extracellular to periplasm)
   4-Hydroxyphenylacetate [extracellular space] ⇌ 4-Hydroxyphenylacetate [periplasm]
   Genes: WP_018360703.1

10. Inosine transport via diffusion (extracellular to periplasm)
   Inosine [extracellular space] ⇌ Inosine [periplasm]

11. KDO(2)-lipid IV A transport via vector (periplasm to extracellular)
   KDO(2)-lipid IV(A) [periplasm] → KDO(2)-lipid IV(A) [extracellular space]

12. Protoheme transport irreversible out via diffusion (periplasm to extracellular)
   Protoheme [periplasm] → Protoheme [extracellular space]

13. Toluene  outer membrane porin transport
   Toluene [extracellular space] ⇌ Toluene [periplasm]
   Genes: WP_018360801.1

Subsystem: Transport, Outer Membrane